AGORA2 Lachnospiraceae nov ERR2221266: Fructose and mannose metabolism
Organism: Lachnospiraceae nov ERR2221266
3 reactions and 3 genes.
Reactions are grouped by the subsystem they have in other AGORA2 strains.

reaction | equation | compartment | EC | gene rule | PMID
D-Fructose 1-Phosphate D-Glyceraldehyde-3-Phosphate-Lyase | D-Fructose 1-phosphate <=> Dihydroxyacetone phosphate + D-Glyceraldehyde | cytoplasm | 4.1.2.13 | ERR2221266.contigs.RAST.CDS.2105 | -
Hexokinase (D-Fructose:ATP) | ATP + D-Fructose => ADP + D-Fructose 6-phosphate + proton | cytoplasm | 2.7.1.1, 2.7.1.4 | ERR2221266.contigs.RAST.CDS.719 | -
Mannose-6-Phosphate Isomerase | D-Mannose 6-phosphate <=> D-Fructose 6-phosphate | cytoplasm | 5.3.1.8 | ERR2221266.contigs.RAST.CDS.262 | -